# Photosynthesis > photophosphorylation > chlororespiration > NADH dehydrogenase-like (NDH) complex > subcomplex A > component *(NdhL)

Organism: Solanum tuberosum
Source: MapMan bin assignment (Mercator4 v7, UniTato)

Genes assigned to this bin (2):
- Soltu.DM.05G013680
- LOC102600849 (NAD(P)H-quinone oxidoreductase subunit L, chloroplastic)

Identifier: 1.1.8.1.2.5
Parent bin: Photosynthesis > photophosphorylation > chlororespiration > NADH dehydrogenase-like (NDH) complex > subcomplex A
